Biotin biosynthesis in Glycomyces paridis

Class: Cofactor biosynthesis. Proteins placed by automatic annotation (unreviewed entries).

Sub-pathway: 7,8-diaminononanoate from 8-amino-7-oxononanoate (SAM route)
Step 1 of 1: adenosylmethionine--8-amino-7-oxononanoate transaminase (EC 2.6.1.62). Genes: bioA (E9998_11745, A0A4S8PJ04)
  (8S)-8-amino-7-oxononanoate + S-adenosyl-L-methionine = S-adenosyl-4-methylsulfanyl-2-oxobutanoate + (7R,8S)-7,8-diammoniononanoate [RHEA:16861]

Sub-pathway: biotin from 7,8-diaminononanoate
Step 1 of 2: dethiobiotin synthase (EC 6.3.3.3). Genes: bioD (E9998_11755, A0A4S8PGJ9)
  (7R,8S)-7,8-diammoniononanoate + CO2 + ATP = (4R,5S)-dethiobiotin + ADP + phosphate + 3 H(+) [RHEA:15805]
Step 2 of 2: biotin synthase (EC 2.8.1.6). Genes: bioB (E9998_09080, A0A4S8PM73)
  (4R,5S)-dethiobiotin + (sulfur carrier)-SH + 2 reduced [2Fe-2S]-[ferredoxin] + 2 S-adenosyl-L-methionine = (sulfur carrier)-H + biotin + 2 5'-deoxyadenosine + 2 L-methionine + 2 oxidized [2Fe-2S]-[ferredoxin] [RHEA:22060]
